Organism: Solimonas fluminis. Proteins placed by automatic annotation (unreviewed entries).

Sub-pathway: pyridoxine 5'-phosphate from D-erythrose 4-phosphate
Step 3 of 5: phosphoserine transaminase (EC 2.6.1.52). Genes: serC (C3942_21085, A0A2S5TA88)
  O-phospho-L-serine + 2-oxoglutarate = 3-phosphooxypyruvate + L-glutamate [RHEA:14329]
  4-(phosphooxy)-L-threonine + 2-oxoglutarate = (R)-3-hydroxy-2-oxo-4-phosphooxybutanoate + L-glutamate [RHEA:16573]
Step 4 of 5: 4-hydroxythreonine-4-phosphate dehydrogenase (EC 1.1.1.262). Genes: pdxA (C3942_08050, A0A2S5TI88)
  4-(phosphooxy)-L-threonine + NAD(+) = 3-amino-2-oxopropyl phosphate + CO2 + NADH [RHEA:32275]
Step 5 of 5: pyridoxine 5'-phosphate synthase (EC 2.6.99.2). Genes: pdxJ (C3942_02770, A0A2S5TM30)
  3-amino-2-oxopropyl phosphate + 1-deoxy-D-xylulose 5-phosphate = pyridoxine 5'-phosphate + phosphate + 2 H2O + H(+) [RHEA:15265]

Pathway: pyridoxine 5'-phosphate biosynthesis (cofactor biosynthesis) in Solimonas fluminis.
